Organism: Daucus carota
Source: MapMan bin assignment (PLAZA 5.0)

Genes assigned to this bin (1):
- DCAR_016936

MapMan bin: RNA processing > organelle machinery > RNA modification > C-to-U RNA editing > PPR-type RNA editing factor activities > RNA editing factor (AEF1)
Identifier: 16.11.3.3.4.43
Parent bin: RNA processing > organelle machinery > RNA modification > C-to-U RNA editing > PPR-type RNA editing factor activities
